MapMan bin: Cell wall organisation > sporopollenin
Species: Ceratophyllum demersum
Database: MapMan bin assignment (PLAZA 5.0)
Identifier: 21.8
Parent bin: Cell wall organisation
Child terms with annotated genes: Cell wall organisation > sporopollenin > biosynthesis (8); Cell wall organisation > sporopollenin > exine wall formation (5)

Cell wall organisation > sporopollenin > biosynthesis (8):
CDE02G0458 CDE02G3028 CDE04G3513 CDE05G0811 CDE05G2984 CDE06G0300 CDE06G2533 CDE11G0398

Cell wall organisation > sporopollenin > exine wall formation (5):
- CDE03G0023
- CDE04G1801
- CDE05G0204
- CDE04G3748
- CDE05G1761
